A KEGG organism pathway
Organism: Paralcaligenes sp. KSB-10 (Prokaryotes > Bacteria > Betaproteobacteria > Paralcaligenes)
Derived from the reference map by orthology, which does not show that the pathway is active here.

Reactions
* Acetyl-CoA <=> Acetyl phosphate. Acetyl-CoA + Orthophosphate <=> CoA + Acetyl phosphate (R00230, EC 2.3.1.8). Catalysed by phosphate acetyltransferase: pta (LSG25_08800).
* Sulfoacetaldehyde => Acetyl phosphate + Sulfite. Sulfoacetaldehyde + Orthophosphate <=> Acetyl phosphate + Sulfite (R05651, EC 2.3.3.15). Catalysed by sulfoacetaldehyde acetyltransferase: xsc (LSG25_08795).
* Taurine => Sulfoacetaldehyde. Taurine + H2O + 2 Ferricytochrome c <=> Sulfoacetaldehyde + Ammonia + 2 Ferrocytochrome c + 2 H+ (R01685, EC 1.4.2.-). Catalysed by taurine dehydrogenase small subunit: LSG25_08790; taurine dehydrogenase large subunit: LSG25_08785.
* Taurine => 5-L-Glutamyl-taurine. (5-L-Glutamyl)-peptide + Taurine <=> Peptide + 5-L-Glutamyl-taurine (R01687, EC 2.3.2.2). Catalysed by gamma-glutamyltranspeptidase / glutathione hydrolase: LSG25_05785, ggt (LSG25_10555), LSG25_13330, LSG25_00615, LSG25_05755.

Name of this pathway: Taurine and hypotaurine metabolism - Paralcaligenes sp. KSB-10
KEGG pathway park00430
Class: Metabolism > Metabolism of other amino acids
